Type VI secretion system in Rhodopseudomonas palustris CGA009

Genome GCF_000195775.2 (Alphaproteobacteria); 1 of 25 orthologous groups present.

- PAAR, Type VI secretion system tip component, contains N-terminal Pro-Ala-Ala-Arg (PAAR) domain (COG4104): TX73_RS14950 (WP_011158433.1, 125 aa)
Not found in this genome: TssA (COG3515), TssB (COG3516), TssC (COG3517), TssD (COG3157), TssE (COG3518), TssF (COG3519), TssG (COG3520), TssI (COG3501), TssJ (COG3521), TssK (COG3522), TssL (COG3455), TssM (COG3523), TssN (COG6047), TssO (COG6048), Fha1 (COG3456), TagF (COG3913), TagJ (COG4455), TagO (COG6040), Tai4 (COG6045), Tsi6 (COG6042), Tsi6 (COG6043), TsiV (COG6046), Tae4 (COG6044), VasL (COG6041)
